MapMan bin: Protein translocation > nucleus > nucleocytoplasmic transport > nuclear pore complex (NPC) > outer ring > scaffold nucleoporin (NUP43)
Species: Brassica oleracea
Database: MapMan bin assignment (PLAZA 5.0)
Identifier: 23.5.1.1.1.6
Parent bin: Protein translocation > nucleus > nucleocytoplasmic transport > nuclear pore complex (NPC) > outer ring

Genes assigned to this bin (1):
- BolC7t46282H
